# O-Antigen nucleotide sugar biosynthesis - Megasphaera sueciensis
KEGG pathway msue00541
Organism: Megasphaera sueciensis (Prokaryotes > Bacteria > other Bacillota > Megasphaera)
Derived from the reference map by orthology, which does not show that the pathway is active here.
Only part of this genome's gene assignments is listed here.
Class: Metabolism > Glycan biosynthesis and metabolism

[Reactions]
  Sedoheptulose 7-phosphate <=> D-glycero-beta-D-manno-Heptose 7-phosphate (R05645, EC 5.3.1.28). Catalysed by D-sedoheptulose 7-phosphate isomerase: gmhA (NXG62_09915).
  Sedoheptulose 7-phosphate <=> D-glycero-alpha-D-manno-Heptose 7-phosphate (R09769, EC 5.3.1.28). Catalysed by D-sedoheptulose 7-phosphate isomerase: gmhA.
  N-Acetyl-alpha-D-glucosamine 1-phosphate => UDP-N-acetyl-alpha-D-glucosamine. UTP + N-Acetyl-alpha-D-glucosamine 1-phosphate <=> Diphosphate + UDP-N-acetyl-alpha-D-glucosamine (R00416, EC 2.7.7.23). Catalysed by bifunctional UDP-N-acetylglucosamine pyrophosphorylase / glucosamine-1-phosphate N-acetyltransferase: glmU (NXG62_11115).
